UMP biosynthesis via de novo pathway in Lapillicoccus jejuensis

Class: Pyrimidine metabolism. Proteins placed by automatic annotation (unreviewed entries).

Sub-pathway: (S)-dihydroorotate from bicarbonate
Step 1 of 3: carbamoyl-phosphate synthase (glutamine-hydrolyzing) (EC 6.3.5.5); glutaminase (EC 3.5.1.2). Genes: carA (FB458_4071, A0A542E6H7)
  hydrogencarbonate + L-glutamine + 2 ATP + H2O = carbamoyl phosphate + L-glutamate + 2 ADP + phosphate + 2 H(+) [RHEA:18633]
  L-glutamine + H2O = L-glutamate + NH4(+) [RHEA:15889]
Step 1 of 3: carbamoyl-phosphate synthase (glutamine-hydrolyzing) (EC 6.3.5.5); carbamoyl-phosphate synthase (ammonia) (EC 6.3.4.16). Genes: carB (FB458_4070, A0A542E6H4)
  hydrogencarbonate + L-glutamine + 2 ATP + H2O = carbamoyl phosphate + L-glutamate + 2 ADP + phosphate + 2 H(+) [RHEA:18633]
  hydrogencarbonate + NH4(+) + 2 ATP = carbamoyl phosphate + 2 ADP + phosphate + 2 H(+) [RHEA:18029]
Step 2 of 3: aspartate carbamoyltransferase (EC 2.1.3.2). Genes: pyrB (FB458_4074, A0A542E6H8)
  carbamoyl phosphate + L-aspartate = N-carbamoyl-L-aspartate + phosphate + H(+) [RHEA:20013]
Step 3 of 3: dihydroorotase (EC 3.5.2.3). Genes: pyrC (FB458_4073, A0A542E6H1)
  (S)-dihydroorotate + H2O = N-carbamoyl-L-aspartate + H(+) [RHEA:24296]

Sub-pathway: UMP from orotate
Step 1 of 2: orotate phosphoribosyltransferase (EC 2.4.2.10). Genes: pyrE (FB458_1808, A0A542E082)
  orotidine 5'-phosphate + diphosphate = orotate + 5-phospho-alpha-D-ribose 1-diphosphate [RHEA:10380]
Step 2 of 2: orotidine-5'-phosphate decarboxylase (EC 4.1.1.23). Genes: pyrF (FB458_4067, A0A542E6I8)
  orotidine 5'-phosphate + H(+) = UMP + CO2 [RHEA:11596]

Not placed at a step:
Member. Genes: pyrD (FB458_4068, A0A542E6G3)
  (S)-dihydroorotate + A = orotate + AH2 [RHEA:18073]
